Ubiquinone biosynthesis in Pseudocercospora fuligena

Class: Cofactor biosynthesis. Proteins placed by automatic annotation (unreviewed entries).

Member: 2-methoxy-6-polyprenyl-1,4-benzoquinol methylase (EC 2.1.1.201). Genes: COQ5 (HII31_07412, A0A8H6RI31)
  a 2-methoxy-6-(all-trans-polyprenyl)benzene-1,4-diol + S-adenosyl-L-methionine = a 5-methoxy-2-methyl-3-(all-trans-polyprenyl)benzene-1,4-diol + S-adenosyl-L-homocysteine + H(+) [RHEA:28286]
Member: 3-demethylubiquinol 3-O-methyltransferase (EC 2.1.1.64); polyprenyldihydroxybenzoate methyltransferase (EC 2.1.1.114). Genes: COQ3 (HII31_02377, A0A8H6VRL1)
  a 3-demethylubiquinol + S-adenosyl-L-methionine = a ubiquinol + S-adenosyl-L-homocysteine + H(+) [RHEA:44380]
  a 3-demethylubiquinone + S-adenosyl-L-methionine = a ubiquinone + S-adenosyl-L-homocysteine [RHEA:81215]
  a 3,4-dihydroxy-5-(all-trans-polyprenyl)benzoate + S-adenosyl-L-methionine = a 4-hydroxy-3-methoxy-5-(all-trans-polyprenyl)benzoate + S-adenosyl-L-homocysteine + H(+) [RHEA:44452]
Member: 4-hydroxybenzoate polyprenyltransferase (EC 2.5.1.39). Genes: HII31_13244 (A0A8H6VCA7)
  an all-trans-polyprenyl diphosphate + 4-hydroxybenzoate = a 4-hydroxy-3-(all-trans-polyprenyl)benzoate + diphosphate [RHEA:44504]
Member: 3-demethoxyubiquinol 3-hydroxylase (EC 1.14.99.60). Genes: COQ7 (HII31_07654, A0A8H6VLE1)
  a 5-methoxy-2-methyl-3-(all-trans-polyprenyl)benzene-1,4-diol + AH2 + O2 = a 3-demethylubiquinol + A + H2O [RHEA:50908]
Member: 4-hydroxy-3-methoxy-5-polyprenylbenzoate decarboxylase (EC 4.1.1.130). Genes: COQ4 (HII31_12055, A0A8H6R646)
  a 4-hydroxy-3-methoxy-5-(all-trans-polyprenyl)benzoate + H(+) = a 2-methoxy-6-(all-trans-polyprenyl)phenol + CO2 [RHEA:81179]
Member: 4-hydroxy-3-polyprenylbenzoate 5-hydroxylase (EC 1.14.15.45); 2-methoxy-6-polyprenylphenol 4-hydroxylase (EC 1.14.15.46). Genes: COQ6 (HII31_12731, A0A8H6R7B6)
  a 4-hydroxy-3-(all-trans-polyprenyl)benzoate + 2 reduced [2Fe-2S]-[ferredoxin] + O2 + 2 H(+) = a 3,4-dihydroxy-5-(all-trans-polyprenyl)benzoate + 2 oxidized [2Fe-2S]-[ferredoxin] + H2O [RHEA:81195]
  a 2-methoxy-6-(all-trans-polyprenyl)phenol + 2 reduced [2Fe-2S]-[ferredoxin] + O2 + 2 H(+) = a 2-methoxy-6-(all-trans-polyprenyl)benzene-1,4-diol + 2 oxidized [2Fe-2S]-[ferredoxin] + H2O [RHEA:81183]
Other members. Genes: HII31_07805 (A0A8H6RGH4)
